Organism: Desulfomarina profundi KT2, genome GCF_019703855.1 (Thermodesulfobacteriota); 1 of 2 orthologous groups of one pathway present.

- AsnB, Asparagine synthetase B (glutamine-hydrolyzing) (COG0367; EC 6.3.5.4): LO777_RS01680 (WP_228855856.1, 635 aa), LO777_RS06745 (WP_268907524.1, 651 aa), LO777_RS12775 (WP_228854277.1, 624 aa), LO777_RS12795 (WP_228854281.1, 622 aa)
  L-aspartate + L-glutamine + ATP + H2O = L-asparagine + L-glutamate + AMP + diphosphate + H(+)
Not found in this genome: AsnA (COG2502)

Pathway or system: Asparagine biosynthesis.
